Organism: Companilactobacillus nantensis DSM 16982. Proteins placed by automatic annotation (unreviewed entries).

Other members. Genes: FD31_GL000043 (A0A0R1WL14), FD31_GL000045 (A0A0R1WQV2)

Pathway: isopentenyl diphosphate biosynthesis via mevalonate pathway (isoprenoid biosynthesis) in Companilactobacillus nantensis DSM 16982.
